Organism: Setaria viridis
Source: MapMan bin assignment (PLAZA 5.0)

Genes assigned to this bin (37):
LOC117833225, LOC117833362, LOC117835173, LOC117835406, LOC117836053, LOC117836593, LOC117836851, LOC117837035, LOC117838709, LOC117839088, LOC117841151, LOC117841932, LOC117844619, LOC117845230, LOC117847215, LOC117847267, LOC117848202, LOC117848313, LOC117848519, LOC117848557, LOC117849550, LOC117852144, LOC117852533, LOC117855373, LOC117856119,
LOC117857125, LOC117857736, LOC117857745, LOC117857873, LOC117858453, LOC117859037, LOC117859589, LOC117860923, LOC117861640, LOC117864985, LOC117865960, LOC117866836

MapMan bin: RNA biosynthesis > transcriptional regulation > transcription factor (C3H-ZF)
Identifier: 15.5.16
Parent bin: RNA biosynthesis > transcriptional regulation
